# Psme2
Organism: Rattus norvegicus (translated from human by orthology)
Evidence: text mining, prediction, high-throughput screens or automatic expansion of pathway diagrams; not curated as such by hand
Identifier: Q63798
Protein name: Proteasome activator complex subunit 2

Text-mined or predicted regulation:
- Transcription factors without a cited paper, each regulates transcription of Psme2: Atf3, Ep300, Esrra, Hnf4g, Jund, Nr3c1, Sin3a, Sp1, Tcf12 [ENCODE-proximal]; E2f4 [ARACNe-GTEx, PAZAR, DoRothEA confidence D]; Egr1, Ets1, Fos, Tfap2c [PAZAR, DoRothEA confidence D]; Hnf4a [ENCODE-proximal, PAZAR, DoRothEA confidence D]